Organism: Oryza sativa ssp. indica
Source: MapMan bin assignment (PLAZA 5.0)

Genes assigned to this bin (3):
- OsR498G0713353000.01
- OsR498G1018251600.01
- OsR498G1120778700.01

MapMan bin: Coenzyme metabolism > pyridoxalphosphate biosynthesis > pyridoxal 5'-phosphate synthase complex > synthase component
Identifier: 7.7.1.1
Parent bin: Coenzyme metabolism > pyridoxalphosphate biosynthesis > pyridoxal 5'-phosphate synthase complex
